Organism: Tsukamurella paurometabola DSM 20162. Proteins placed by automatic annotation (unreviewed entries).

Sub-pathway: succinyl-CoA from 2-oxoglutarate (dehydrogenase route)
Step 1 of 1: dihydrolipoyllysine-residue succinyltransferase (EC 2.3.1.61); oxoglutarate dehydrogenase (succinyl-transferring) (EC 1.2.4.2). Genes: Tpau_1211 (D5UW35)
  N(6)-[(R)-dihydrolipoyl]-L-lysyl-[protein] + succinyl-CoA = N(6)-[(R)-S(8)-succinyldihydrolipoyl]-L-lysyl-[protein] + CoA [RHEA:15213]
  N(6)-[(R)-lipoyl]-L-lysyl-[protein] + 2-oxoglutarate + H(+) = N(6)-[(R)-S(8)-succinyldihydrolipoyl]-L-lysyl-[protein] + CO2 [RHEA:12188]

Sub-pathway: succinate from succinyl-CoA (ligase route)
Step 1 of 1: succinate--CoA ligase (ADP-forming) (EC 6.2.1.5); succinate--CoA ligase (GDP-forming) (EC 6.2.1.4). Genes: sucD (Tpau_3310, D5UW96), sucC (Tpau_3311, D5UW97)
  succinate + ATP + CoA = succinyl-CoA + ADP + phosphate [RHEA:17661]
  GTP + succinate + CoA = succinyl-CoA + GDP + phosphate [RHEA:22120]

Sub-pathway: fumarate from succinate (eukaryal route)
Step 1 of 1: succinate dehydrogenase (EC 1.3.5.1). Genes: Tpau_0965 (D5UUM7)
  a quinone + succinate = fumarate + a quinol [RHEA:40523]

Sub-pathway: (S)-malate from fumarate
Step 1 of 1: fumarate hydratase (EC 4.2.1.2). Genes: fumC (Tpau_3120, D5UUY9)
  (S)-malate = fumarate + H2O [RHEA:12460]

Sub-pathway: oxaloacetate from (S)-malate (quinone route)
Step 1 of 1: malate dehydrogenase (quinone) (EC 1.1.5.4). Genes: mqo (Tpau_1698, D5UM36)
  (S)-malate + a quinone = a quinol + oxaloacetate [RHEA:46012]

Sub-pathway: isocitrate from oxaloacetate
Step 1 of 2: citrate synthase (unknown stereospecificity) (EC 2.3.3.16); citrate (Si)-synthase (EC 2.3.3.1). Genes: Tpau_1729 (D5UM67), Tpau_0855 (D5UUB9)
  oxaloacetate + acetyl-CoA + H2O = citrate + CoA + H(+) [RHEA:16845]
Step 2 of 2: aconitate hydratase (EC 4.2.1.3); 2-methylisocitrate dehydratase (EC 4.2.1.99). Genes: Tpau_2075 (D5UNW9)
  citrate = D-threo-isocitrate [RHEA:10336]
  (2S,3R)-3-hydroxybutane-1,2,3-tricarboxylate = 2-methyl-cis-aconitate + H2O [RHEA:17941]

Not placed at a step:
Other members. Genes: Tpau_1730 (D5UM68)

Pathway: tricarboxylic acid cycle (carbohydrate metabolism) in Tsukamurella paurometabola DSM 20162.
